One subsystem of EMBL GEMs Nostoc calcicola FACHB 389, a genome-scale metabolic model of Nostoc calcicola FACHB 389: 11 reactions and 4 genes.
The model file names no subsystems; reactions are grouped by the subsystem or pathway that their identifiers have in BiGG, VMH, KEGG or MetaCyc, so a group may be only a fragment of its pathway.

reaction | equation | compartment | EC | gene rule | PMID
Murein D,D-carboxypeptidase (murein5p3p) (periplasm) | H2O + Two linked disacharide pentapeptide and tripeptide murein units (uncrosslinked, middle of chain) => D-Alanine + Two linked disacharide tetrapeptide and tripeptide murein units (uncrosslinked, middle of chain) | periplasm | 3.4.16.4 | WP_073644010.1 | -
Murein polymerizing transglycosylase | 2 Undecaprenyl-diphospho-N-acetylmuramoyl-(N-acetylglucosamine)-L-ala-D-glu-meso-2,6-diaminopimeloyl-D-ala-D-ala [cytosol] => 2 H+ [cytosol] + 2 Undecaprenyl diphosphate [cytosol] + Two linked disacharide pentapeptide murein units (uncrosslinked, middle of chain) [periplasm] | several | - | WP_073639233.1 or WP_084177657.1 | -
Murein crosslinking transpeptidase 1A:(A2pm->D-ala) (periplasm) | Two linked disacharide pentapeptide murein units (uncrosslinked, middle of chain) => D-Alanine + Two disacharide linked murein units, pentapeptide crosslinked tetrapeptide (A2pm->D-ala) (middle of chain) | periplasm | - | WP_073642995.1 | -
Murein D,D-carboxypeptidase (murein5px4p) (periplasm) | H2O + Two disacharide linked murein units, pentapeptide crosslinked tetrapeptide (A2pm->D-ala) (middle of chain) => D-Alanine + Two disacharide linked murein units, tetrapeptide corsslinked tetrapeptide (A2pm->D-ala) (middle of chain) | periplasm | 3.4.16.4 | WP_073644010.1 | -
Murein crosslinking transpeptidase 1B:(A2pm->A2pm) (periplasm) | Two linked disacharide pentapeptide murein units (uncrosslinked, middle of chain) => D-Alanyl-D-alanine + Two disacharide linked murein units, pentapeptide corsslinked tripeptide (A2pm->A2pm) (middle of chain) | periplasm | - | WP_073642995.1 | -
Murein L,D-carboxypeptidase (murein5px3p) (periplasm) | H2O + Two disacharide linked murein units, pentapeptide corsslinked tripeptide (A2pm->A2pm) (middle of chain) => D-Alanyl-D-alanine + Two disacharide linked murein units, tripeptide crosslinked tripeptide (A2pm->A2pm) (middle of chain) | periplasm | 3.4.17.13 | - | -
Murein D,D-carboxypeptidase (murein5p5p) (periplasm) | H2O + Two linked disacharide pentapeptide murein units (uncrosslinked, middle of chain) => D-Alanine + Two linked disacharide pentapeptide and tetrapeptide murein units (uncrosslinked, middle of chain) | periplasm | 3.4.16.4 | WP_073644010.1 | -
Murein D,D-carboxypeptidase (murein5p4p) (periplasm) | H2O + Two linked disacharide pentapeptide and tetrapeptide murein units (uncrosslinked, middle of chain) => D-Alanine + Two linked disacharide tetrapeptide murein units (uncrosslinked, middle of chain) | periplasm | 3.4.16.4 | WP_073644010.1 | -
Murein polymerizing transglycosylase 2 (three linked units) | Undecaprenyl-diphospho-N-acetylmuramoyl-(N-acetylglucosamine)-L-ala-D-glu-meso-2,6-diaminopimeloyl-D-ala-D-ala [cytosol] + Two linked disacharide pentapeptide murein units (uncrosslinked, middle of chain) [periplasm] => H+ [cytosol] + Undecaprenyl diphosphate [cytosol] + Three linked disacharide pentapeptide murein units (uncrosslinked, middle of chain) [periplasm] | several | - | WP_073639233.1 | -
Murein crosslinking transpeptidase 1A:(A2pm->D-ala) (periplasm) | Three linked disacharide pentapeptide murein units (uncrosslinked, middle of chain) => 2 D-Alanine + Three disacharide linked murein units (pentapeptide crosslinked tetrapeptide (A2pm->D-ala) tetrapeptide corsslinked tetrapeptide (A2pm->D-ala)) (middle of chain) | periplasm | - | WP_073642995.1 | -
Murein D,D-carboxypeptidase (murein5px4px4p) (periplasm) | H2O + Three disacharide linked murein units (pentapeptide crosslinked tetrapeptide (A2pm->D-ala) tetrapeptide corsslinked tetrapeptide (A2pm->D-ala)) (middle of chain) => D-Alanine + Three disacharide linked murein units (tetrapeptide crosslinked tetrapeptide (A2pm->D-ala) & tetrapeptide corsslinked tetrapeptide (A2pm->D-ala)) (middle of chain) | periplasm | 3.4.16.4 | WP_073644010.1 | -

Genes: WP_073642995.1, WP_073644010.1, WP_073639233.1, WP_084177657.1

Subsystem: Murein Biosynthesis